One subsystem of EMBL GEMs Photobacterium ganghwense DSM 22954, a genome-scale metabolic model of Photobacterium ganghwense DSM 22954: 4 reactions and 4 genes.
The model file names no subsystems; reactions are grouped by the subsystem or pathway that their identifiers have in BiGG, VMH, KEGG or MetaCyc, so a group may be only a fragment of its pathway.

1. FMNH2 dependent monooxygenase
   Reduced FMN + O2 + Taurine -> Aminoacetaldehyde + FMN + H+ + H2O + Sulfite  (cytosol)
   Genes: WP_047886337.1

2. Aminoacetaldehyde oxidation
   Aminoacetaldehyde + H2O + NAD+ -> Glycine + 2 H+ + NADH  (cytosol)
   Genes: WP_047885537.1

3. Sulfite reductase (NADPH2), EC 1.8.1.2
   5 H+ + 3 NADPH + Sulfite -> 3 H2O + Hydrogen sulfide + 3 NADP+  (cytosol)
   Genes: WP_047887618.1 and WP_047887619.1

4. Thiosulfate Reductase, EC 2.8.1.3
   2 Reduced glutathione + Thiosulfate <-> Oxidized glutathione + Hydrogen sulfide + Sulfite  (cytosol)

Genes: WP_047885537.1, WP_047886337.1, WP_047887618.1, WP_047887619.1

Subsystem: Sulfur metabolism